XMP biosynthesis via de novo pathway in Algoriphagus alkaliphilus

Class: Purine metabolism. Proteins placed by automatic annotation (unreviewed entries).

Sub-pathway: XMP from IMP
Step 1 of 1: IMP dehydrogenase (EC 1.1.1.205). Genes: guaB (SAMN03080617_02365, A0A1G5YA40)
  IMP + NAD(+) + H2O = XMP + NADH + H(+) [RHEA:11708]
